Isoprenoid biosynthesis in Aquiluna borgnonia 15G-AUS-rot

Genome GCF_013283855.1 (Actinomycetota); 9 of 18 orthologous groups present.

- GlpA, Glycerol-3-phosphate dehydrogenase (COG0578; EC 1.1.5.3): HRU87_RS01515 (WP_173493207.1, 506 aa)
- GpsA, Glycerol-3-phosphate dehydrogenase (COG0240; EC 1.1.1.94): HRU87_RS05085 (WP_246247210.1, 333 aa)
- Dxr, 1-deoxy-D-xylulose 5-phosphate reductoisomerase (COG0743; EC 1.1.1.267): HRU87_RS04710 (WP_173493779.1, 362 aa)
- IspA, Geranylgeranyl pyrophosphate synthase (COG0142; EC 2.5.1.10): HRU87_RS04240 (WP_173493692.1, 366 aa), HRU87_RS06290 (WP_173494062.1, 332 aa)
- IspD, 2-C-methyl-D-erythritol 4-phosphate cytidylyltransferase (COG1211; EC 2.7.7.60): HRU87_RS01590 (WP_173493221.1, 370 aa)
- IspE, 4-diphosphocytidyl-2-C-methyl-D-erythritol 2-phosphate synthase (COG1947; EC 2.7.1.148): HRU87_RS01815 (WP_173493262.1, 285 aa)
- IspF, 2-C-methyl-D-erythritol 2,4-cyclodiphosphate synthase (COG0245; EC 4.6.1.12): HRU87_RS01590 (WP_173493221.1, 370 aa)
- IspG, 4-hydroxy-3-methylbut-2-enyl diphosphate synthase IspG/GcpE (COG0821; EC 1.17.7.1;EC 1.17.7.3): HRU87_RS04700 (WP_173493777.1, 385 aa)
- IspH, 4-Hydroxy-3-methylbut-2-enyl diphosphate reductase IspH (COG0761; EC 1.17.7.4): HRU87_RS01985 (WP_173493291.1, 338 aa)
Not found in this genome: DAK1 (COG2376), GldA (COG0371), PksG (COG3425), HMG1 (COG1257), ERG12 (COG1577), ERG8 (COG3890), MVD1 (COG3407), Idi (COG1443), LldD (COG1304)
